A KEGG organism pathway
Organism: Desulfosarcina alkanivorans (Prokaryotes > Bacteria > Thermodesulfobacteriota > Desulfosarcina)
The steps and any description are KEGG's general ones. This genome's genes are matched to them by orthology.
Only part of this genome's gene assignments is listed here.

Reactions:
  L-Tyrosine => L-Tyrosyl-tRNA(Tyr). ATP + L-Tyrosine + tRNA(Tyr) <=> AMP + Diphosphate + L-Tyrosyl-tRNA(Tyr) (R02918, EC 6.1.1.1). Catalysed by tyrosyl-tRNA synthetase: tyrS_1 (DSCA_60330), tyrS_2 (DSCA_61930).
  L-Alanine => L-Alanyl-tRNA. ATP + L-Alanine + tRNA(Ala) <=> AMP + Diphosphate + L-Alanyl-tRNA (R03038, EC 6.1.1.7). Catalysed by alanyl-tRNA synthetase: alaS (DSCA_04760).
  L-Arginine => L-Arginyl-tRNA(Arg). ATP + L-Arginine + tRNA(Arg) <=> AMP + Diphosphate + L-Arginyl-tRNA(Arg) (R03646, EC 6.1.1.19). Catalysed by arginyl-tRNA synthetase: argS (DSCA_35060).
  L-Asparagine => L-Asparaginyl-tRNA(Asn). ATP + L-Asparagine + tRNA(Asn) <=> AMP + Diphosphate + L-Asparaginyl-tRNA(Asn) (R03648, EC 6.1.1.22). Catalysed by asparaginyl-tRNA synthetase: asnS (DSCA_41370).
  L-Asparaginyl-tRNA(Asn) => L-Aspartyl-tRNA(Asn). L-Asparaginyl-tRNA(Asn) + L-Glutamate + Orthophosphate + ADP <=> L-Aspartyl-tRNA(Asn) + L-Glutamine + ATP + H2O (R04212, EC 6.3.5.6). Catalysed by aspartyl-tRNA(Asn)/glutamyl-tRNA(Gln) amidotransferase subunit A: gatA_1 (DSCA_32180), gatA_2 (DSCA_35030); aspartyl-tRNA(Asn)/glutamyl-tRNA(Gln) amidotransferase subunit B: gatB_1 (DSCA_30110), gatB_2 (DSCA_32170); aspartyl-tRNA(Asn)/glutamyl-tRNA(Gln) amidotransferase subunit C: gatC (DSCA_35040).
  L-Cysteine => L-Cysteinyl-tRNA(Cys). ATP + L-Cysteine + tRNA(Cys) <=> AMP + Diphosphate + L-Cysteinyl-tRNA(Cys) (R03650, EC 6.1.1.16). Catalysed by cysteinyl-tRNA synthetase: cysS (DSCA_09300), DSCA_59500.
  L-Glutamine => Glutaminyl-tRNA. ATP + L-Glutamine + tRNA(Gln) <=> AMP + Diphosphate + Glutaminyl-tRNA (R03652, EC 6.1.1.18). Catalysed by glutaminyl-tRNA synthetase: glnS (DSCA_40350).
  Glutaminyl-tRNA => L-Glutamyl-tRNA(Gln). Glutaminyl-tRNA + L-Glutamate + Orthophosphate + ADP <=> L-Glutamyl-tRNA(Gln) + L-Glutamine + ATP + H2O (R03905, EC 6.3.5.7). Catalysed by aspartyl-tRNA(Asn)/glutamyl-tRNA(Gln) amidotransferase subunit A: gatA_1, gatA_2; aspartyl-tRNA(Asn)/glutamyl-tRNA(Gln) amidotransferase subunit B: gatB_1, gatB_2; aspartyl-tRNA(Asn)/glutamyl-tRNA(Gln) amidotransferase subunit C: gatC.
  Glycine => Glycyl-tRNA(Gly). ATP + Glycine + tRNA(Gly) <=> AMP + Diphosphate + Glycyl-tRNA(Gly) (R03654, EC 6.1.1.14). Catalysed by glycyl-tRNA synthetase alpha chain: glyQ (DSCA_16650); glycyl-tRNA synthetase beta chain: glyS (DSCA_16660).
  L-Histidine => L-Histidyl-tRNA(His). ATP + L-Histidine + tRNA(His) <=> AMP + Diphosphate + L-Histidyl-tRNA(His) (R03655, EC 6.1.1.21). Catalysed by histidyl-tRNA synthetase: hisS (DSCA_17810).
  L-Isoleucine => L-Isoleucyl-tRNA(Ile). ATP + L-Isoleucine + tRNA(Ile) <=> AMP + Diphosphate + L-Isoleucyl-tRNA(Ile) (R03656, EC 6.1.1.5). Catalysed by isoleucyl-tRNA synthetase: ileS (DSCA_01070).
  L-Leucine => L-Leucyl-tRNA. ATP + L-Leucine + tRNA(Leu) <=> AMP + Diphosphate + L-Leucyl-tRNA (R03657, EC 6.1.1.4). Catalysed by leucyl-tRNA synthetase: leuS (DSCA_00740).
  L-Lysine => L-Lysyl-tRNA. ATP + L-Lysine + tRNA(Lys) <=> AMP + Diphosphate + L-Lysyl-tRNA (R03658, EC 6.1.1.6). Catalysed by lysyl-tRNA synthetase, class II: lysS (DSCA_04170).
  L-Methionine => L-Methionyl-tRNA. ATP + L-Methionine + tRNA(Met) <=> AMP + Diphosphate + L-Methionyl-tRNA (R03659, EC 6.1.1.10). Catalysed by methionyl-tRNA synthetase: metG (DSCA_59410).
  L-Methionyl-tRNA + 10-Formyltetrahydrofolate <=> Tetrahydrofolate + N-Formylmethionyl-tRNA (R03940, EC 2.1.2.9). Catalysed by methionyl-tRNA formyltransferase: fmt (DSCA_13680).
  L-Phenylalanine => L-Phenylalanyl-tRNA(Phe). ATP + L-Phenylalanine + tRNA(Phe) <=> AMP + Diphosphate + L-Phenylalanyl-tRNA(Phe) (R03660, EC 6.1.1.20). Catalysed by phenylalanyl-tRNA synthetase alpha chain: pheS (DSCA_30900); phenylalanyl-tRNA synthetase beta chain: pheT (DSCA_30890).
  L-Proline => L-Prolyl-tRNA(Pro). ATP + L-Proline + tRNA(Pro) <=> AMP + Diphosphate + L-Prolyl-tRNA(Pro) (R03661, EC 6.1.1.15). Catalysed by prolyl-tRNA synthetase: proS (DSCA_30530).
  L-Serine => L-Seryl-tRNA(Ser). ATP + L-Serine + tRNA(Ser) <=> AMP + Diphosphate + L-Seryl-tRNA(Ser) (R03662, EC 6.1.1.11). Catalysed by seryl-tRNA synthetase: serS (DSCA_58390).
  L-Threonine => L-Threonyl-tRNA(Thr). ATP + L-Threonine + tRNA(Thr) <=> AMP + Diphosphate + L-Threonyl-tRNA(Thr) (R03663, EC 6.1.1.3). Catalysed by threonyl-tRNA synthetase: thrS (DSCA_51830).
  L-Tryptophan => L-Tryptophanyl-tRNA(Trp). ATP + L-Tryptophan + tRNA(Trp) <=> AMP + Diphosphate + L-Tryptophanyl-tRNA(Trp) (R03664, EC 6.1.1.2). Catalysed by tryptophanyl-tRNA synthetase: DSCA_05790.
  L-Valine => L-Valyl-tRNA(Val). ATP + L-Valine + tRNA(Val) <=> AMP + Diphosphate + L-Valyl-tRNA(Val) (R03665, EC 6.1.1.9). Catalysed by valyl-tRNA synthetase: valS (DSCA_18090).
  L-Aspartate => L-Aspartyl-tRNA(Asp). tRNA(Asp) + L-Aspartate + ATP <=> L-Aspartyl-tRNA(Asp) + Diphosphate + AMP (R05577, EC 6.1.1.12). Catalysed by aspartyl-tRNA synthetase: aspS_1 (DSCA_17820), aspS_2 (DSCA_32190).
  L-Glutamate => L-Glutamyl-tRNA(Glu). tRNA(Glu) + L-Glutamate + ATP <=> L-Glutamyl-tRNA(Glu) + Diphosphate + AMP (R05578, EC 6.1.1.17). Catalysed by glutamyl-tRNA synthetase: gltX (DSCA_30360).
  L-Serine => L-Seryl-tRNA(Sec). ATP + L-Serine + tRNA(Sec) <=> AMP + Diphosphate + L-Seryl-tRNA(Sec) (R08218, EC 6.1.1.11). Catalysed by seryl-tRNA synthetase: serS.
  L-Seryl-tRNA(Sec) => L-Selenocysteinyl-tRNA(Sec). L-Seryl-tRNA(Sec) + Selenophosphoric acid <=> L-Selenocysteinyl-tRNA(Sec) + Orthophosphate (R08219, EC 2.9.1.1). Catalysed by L-seryl-tRNA(Ser) seleniumtransferase: selA (DSCA_61520).

Other genes on the map:
  DSCA_t00050: tRNA-Cys [K14222]
  DSCA_t00480: tRNA-Met [K14230]
  DSCA_t00200: tRNA-Trp [K14235]
  DSCA_t00230: tRNA-Tyr [K14236]

Name of this pathway: Aminoacyl-tRNA biosynthesis - Desulfosarcina alkanivorans
KEGG pathway dalk00970
Class: Genetic Information Processing > Translation
